Histidine metabolism in Clostridium fungisolvens
Subsystem of Clostridium_fungisolvens_TW1 (FreilichLab/Supplementary_methanogenesis), a genome-scale metabolic model of Clostridium fungisolvens. It holds 15 reactions and 16 genes.
The model file names no subsystems; reactions are grouped by the subsystem or pathway that their identifiers have in BiGG, VMH, KEGG or MetaCyc, so a group may be only a fragment of its pathway.

1. 4-imidazolone-5-propanoate amidohydrolase, EC 3.5.2.7
   4-Imidazolone-5-propanoate + H2O → N-Formimino-L-glutamate  (cytosol_0)
   Genes: fig_6666666_901739_peg_1253

2. 5-Formiminotetrahydrofolate:L-glutamate N-formiminotransferase, EC 2.1.2.5
   5-Formiminotetrahydrofolate + L-Glutamate ⇌ Tetrahydrofolate + N-Formimino-L-glutamate  (cytosol_0)
   Genes: fig_6666666_901739_peg_2073

3. Imidazole acetaldehyde:NAD+ oxidoreductase, EC 1.2.1.3
   NAD + H2O + Imidazole acetaldehyde → NADH + 2 H+ + 4-Imidazoleacetate  (cytosol_0)
   Genes: fig_6666666_901739_peg_639

4. 1 5 phospho D ribosyl ATP diphosphate phospho alpha D ribosyl transferase, EC 2.4.2.17
   PRPP + ATP → Phosphoribosyl-ATP + PPi  (cytosol_0)
   Genes: fig_6666666_901739_peg_55

5. Phosphoribosyl-ATP pyrophosphohydrolase, EC 3.6.1.31
   Phosphoribosyl-ATP + H2O → PPi + Phosphoribosyl-AMP  (cytosol_0)
   Genes: fig_6666666_901739_peg_64 and fig_6666666_901739_peg_63

6. 1-(5-phospho-D-ribosyl)-AMP 1,6-hydrolase, EC 3.5.4.19
   Phosphoribosyl-AMP + H2O ⇌ phosphoribosylformiminoaicar-phosphate  (cytosol_0)
   Genes: fig_6666666_901739_peg_64 and fig_6666666_901739_peg_63

7. N 5 Phospho D ribosylformimino 5 amino 1 5 phospho D ribosyl 4 imidazolecarboxamide ketol isomerase, EC 5.3.1.16
   phosphoribosylformiminoaicar-phosphate ⇌ phosphoribulosylformimino-AICAR-phosphate  (cytosol_0)
   Genes: fig_6666666_901739_peg_61

8. Imidazole-glycerol-3-phosphate synthase, EC 2.4.2.-, 4.1.3.-, 4.3.2.10
   L-Glutamine + phosphoribulosylformimino-AICAR-phosphate → H+ + AICAR + L-Glutamate + D-erythro-imidazol-glycerol-phosphate  (cytosol_0)
   Genes: fig_6666666_901739_peg_62 or fig_6666666_901739_peg_2892

9. N-Formimino-L-glutamate formiminohydrolase, EC 3.5.3.8
   Formamide + L-Glutamate → N-Formimino-L-glutamate + H2O  (cytosol_0)
   Genes: fig_6666666_901739_peg_1310

10. 5-Amino-2-oxopentanoate:2-oxoglutarate aminotransferase, EC 2.6.1.9
   2-Oxoglutarate + L-histidinol-phosphate ⇌ imidazole acetol-phosphate + L-Glutamate  (cytosol_0)
   Genes: fig_6666666_901739_peg_58

11. D-erythro-1-(Imidazol-4-yl)glycerol 3-phosphate hydro-lyase, EC 4.2.1.19
   D-erythro-imidazol-glycerol-phosphate → imidazole acetol-phosphate + H2O  (cytosol_0)
   Genes: fig_6666666_901739_peg_4563 or fig_6666666_901739_peg_59

12. L-Histidinol-phosphate phosphohydrolase, EC 3.1.3.15
   L-histidinol-phosphate + H2O → Phosphate + H+ + L-Histidinol  (cytosol_0)
   Genes: fig_6666666_901739_peg_3742

13. L-Histidinol:NAD+ oxidoreductase, EC 1.1.1.23
   NAD + L-Histidinol ⇌ NADH + H+ + L-Histidinal  (cytosol_0)
   Genes: fig_6666666_901739_peg_57

14. L-Histidinal:NAD+ oxidoreductase, EC 1.1.1.23
   NAD + L-Histidinal + H2O → NADH + L-Histidine + 2 H+  (cytosol_0)
   Genes: fig_6666666_901739_peg_57

15. N-Formyl-L-aspartate amidohydrolase, EC 3.5.1.15, 3.5.1.8
   N-Formyl-L-aspartate + H2O ⇌ L-Aspartate + Formate  (cytosol_0)
   Genes: fig_6666666_901739_peg_2893

Genes: fig_6666666_901739_peg_62, fig_6666666_901739_peg_2892, fig_6666666_901739_peg_1253, fig_6666666_901739_peg_639, fig_6666666_901739_peg_1310, fig_6666666_901739_peg_64, fig_6666666_901739_peg_63, fig_6666666_901739_peg_4563, fig_6666666_901739_peg_59, fig_6666666_901739_peg_55, fig_6666666_901739_peg_57, fig_6666666_901739_peg_2073, fig_6666666_901739_peg_3742, fig_6666666_901739_peg_58, fig_6666666_901739_peg_61, fig_6666666_901739_peg_2893